Organism: Thermocrinis ruber. Proteins placed by automatic annotation (unreviewed entries).

Sub-pathway: L-cysteine from L-serine
Step 2 of 2: cysteine synthase (EC 2.5.1.47). Genes: THERU_02455 (W0DB49)
  O-acetyl-L-serine + hydrogen sulfide = L-cysteine + acetate [RHEA:14829]

Pathway: L-cysteine biosynthesis (amino-acid biosynthesis) in Thermocrinis ruber.
